Pathway: Toluene degradation - Oceanimonas sp. GK1
KEGG pathway oce00623
Organism: Oceanimonas sp. GK1 (Prokaryotes > Bacteria > other Gammaproteobacteria > Oceanimonas)
Derived from the reference map by orthology, which does not show that the pathway is active here.
Class: Metabolism > Xenobiotics biodegradation and metabolism

## Reactions
- 4-Cresol => 4-Hydroxybenzaldehyde. 4-Cresol + 4 Oxidized azurin + H2O <=> 4-Hydroxybenzaldehyde + 4 Reduced azurin + 4 H+ (R02675, EC 1.17.9.1). Catalysed by 4-cresol dehydrogenase (hydroxylating) flavoprotein subunit: GU3_14310; 4-cresol dehydrogenase (hydroxylating) cytochrome subunit: GU3_14320.
- 4-Hydroxybenzaldehyde => 4-Hydroxybenzoate. 4-Hydroxybenzaldehyde + NADP+ + H2O <=> 4-Hydroxybenzoate + NADPH + H+ (R01294, EC 1.2.1.96). Catalysed by 4-hydroxybenzaldehyde dehydrogenase (NADP+): GU3_14325.
- 4-Methylcatechol => 3-Methyl-cis,cis-hexadienedioate. 4-Methylcatechol + Oxygen <=> 3-Methyl-cis,cis-hexadienedioate (R05299, EC 1.13.11.1). Catalysed by catechol 1,2-dioxygenase: GU3_01755.
- 3-Methyl-cis,cis-hexadienedioate => 4-Methylmuconolactone. 4-Methylmuconolactone <=> 3-Methyl-cis,cis-hexadienedioate (R05300, EC 5.5.1.1). Catalysed by muconate cycloisomerase: GU3_01745.
- 3-Methyl-cis,cis-hexadienedioate <=> 3-Methylmuconolactone (R09229, EC 5.5.1.1). Catalysed by muconate cycloisomerase: GU3_01745.
- 2,4-Dimethylphenol => 4-Hydroxy-3-methylbenzaldehyde. 2,4-Dimethylphenol + 4 Oxidized azurin + H2O <=> 4-Hydroxy-3-methylbenzaldehyde + 4 Reduced azurin + 4 H+ (R11194, EC 1.17.9.1). Catalysed by 4-cresol dehydrogenase (hydroxylating) flavoprotein subunit: GU3_14310; 4-cresol dehydrogenase (hydroxylating) cytochrome subunit: GU3_14320.
- 4-Hydroxy-3-methylbenzaldehyde => 4-Hydroxy-3-methylbenzoate. 4-Hydroxy-3-methylbenzaldehyde + NADP+ + H2O <=> 4-Hydroxy-3-methylbenzoate + NADPH + H+ (R11195, EC 1.2.1.96). Catalysed by 4-hydroxybenzaldehyde dehydrogenase (NADP+): GU3_14325.
